Bacterial secretion system - Spiroplasma platyhelix
KEGG pathway splt03070
Organism: Spiroplasma platyhelix (Prokaryotes > Bacteria > Mycoplasmatota > Spiroplasma)
Genes are placed on KEGG's reference pathway by orthology. The organism may not use every step.
Class: Environmental Information Processing > Membrane transport

Genes:
- secDF (SPLAT_v1c05170): bifunctional preprotein translocase subunit SecD/SecF [K12257]
- secG (SPLAT_v1c01510): preprotein translocase subunit SecG [K03075]
- secY (SPLAT_v1c01140): preprotein translocase subunit SecY [K03076]
- yidC (SPLAT_v1c06740): inner membrane protein translocase component YidC [K03217]
- secA (SPLAT_v1c00540): preprotein translocase subunit SecA [K03070; EC 7.4.2.8]
- ftsY (SPLAT_v1c05590): signal recognition particle-docking protein FtsY [K03110]
- ffh (SPLAT_v1c04250): signal recognition particle protein [K03106; EC 3.6.5.4]
- virD4 (SPLAT_v1c02500): type IV secretion system protein VirD4 [K03205; EC 7.4.2.8]
